MapMan bin: RNA biosynthesis > transcriptional regulation > transcriptional repression > LEUNIG-SEUSS repressor complex > adapter component SEU/SLK
Species: Beta vulgaris subsp. vulgaris
Database: MapMan bin assignment (MapMan store resource 534)
Identifier: 15.5.51.6.2
Parent bin: RNA biosynthesis > transcriptional regulation > transcriptional repression > LEUNIG-SEUSS repressor complex

Genes assigned to this bin (4):
- bv5_101060_ctfa
- bv5_101070_agyo
- bv1_021600_huds
- bv3_066470_ctjq
